MapMan bin: Vesicle trafficking > multi-pathway trafficking regulation > target membrane fusion > SNARE membrane fusion complexes
Species: Physcomitrium patens
Database: MapMan bin assignment (MapMan store resource 542)
Identifier: 22.5.3.1
Parent bin: Vesicle trafficking > multi-pathway trafficking regulation > target membrane fusion
Child terms with annotated genes: Vesicle trafficking > multi-pathway trafficking regulation > target membrane fusion > SNARE membrane fusion complexes > Qa-type SNARE components (18); Vesicle trafficking > multi-pathway trafficking regulation > target membrane fusion > SNARE membrane fusion complexes > Qb-type SNARE components (19); Vesicle trafficking > multi-pathway trafficking regulation > target membrane fusion > SNARE membrane fusion complexes > Qbc-type SNARE components (2); Vesicle trafficking > multi-pathway trafficking regulation > target membrane fusion > SNARE membrane fusion complexes > Qc-type SNARE components (11); Vesicle trafficking > multi-pathway trafficking regulation > target membrane fusion > SNARE membrane fusion complexes > R-type SNARE longin components (14); Vesicle trafficking > multi-pathway trafficking regulation > target membrane fusion > SNARE membrane fusion complexes > non-SNARE-type phytolongin (3)

Vesicle trafficking > multi-pathway trafficking regulation > target membrane fusion > SNARE membrane fusion complexes > Qa-type SNARE components (18):
- pp3c1_23940v3.1
- pp3c3_23960v3.1
- pp3c24_8583v3.1
- pp3c3_13140v3.1
- pp3c1_23960v3.1
- pp3c19_4690v3.1
- pp3c4_32180v3.1
- pp3c6_24680v3.1
- pp3c18_17330v3.1
- pp3c23_4510v3.1
- pp3c2_35310v3.1
- pp3c1_6470v3.1
- pp3c14_10430v3.1
- pp3c17_14090v3.1
- pp3c13_17240v3.1
- pp3c6_25680v3.1
- pp3c9_13620v3.1
- pp3c24_8580v3.1

Vesicle trafficking > multi-pathway trafficking regulation > target membrane fusion > SNARE membrane fusion complexes > Qb-type SNARE components (19):
- pp3c10_9140v3.1
- pp3c11_11980v3.1
- pp3c11_5240v3.1
- pp3c12_18190v3.1
- pp3c14_7230v3.1
- pp3c15_360v3.1
- pp3c16_3280v3.1
- pp3c16_5350v3.1
- pp3c17_10260v3.1
- pp3c17_17260v3.1
- pp3c1_24590v3.1
- pp3c1_4490v3.1
- pp3c26_1180v3.1
- pp3c27_3370v3.1
- pp3c2_9440v3.1
- pp3c4_11440v3.1
- pp3c7_13000v3.1
- pp3c7_23690v3.1
- pp3c9_1060v3.1

Vesicle trafficking > multi-pathway trafficking regulation > target membrane fusion > SNARE membrane fusion complexes > Qbc-type SNARE components (2):
- pp3c1_30760v3.1
- pp3c2_7850v3.1

Vesicle trafficking > multi-pathway trafficking regulation > target membrane fusion > SNARE membrane fusion complexes > Qc-type SNARE components (11):
- pp3c17_14710v3.1
- pp3c14_11430v3.1
- pp3c11_4820v3.1
- pp3c17_23220v3.1
- pp3c1_32820v3.1
- pp3c12_22240v3.1
- pp3c6_23290v3.1
- pp3c17_7490v3.1
- pp3c3_31110v3.1
- pp3c7_10130v3.1
- pp3c7_22590v3.1

Vesicle trafficking > multi-pathway trafficking regulation > target membrane fusion > SNARE membrane fusion complexes > R-type SNARE longin components (14):
- pp3c12_11090v3.1
- pp3c13_7140v3.1
- pp3c13_8740v3.1
- pp3c14_26140v3.1
- pp3c16_16980v3.1
- pp3c17_22240v3.1
- pp3c20_6780v3.1
- pp3c26_15170v3.1
- pp3c27_2650v3.1
- pp3c2_2310v3.1
- pp3c3_11610v3.1
- pp3c4_13580v3.1
- pp3c4_27680v3.1
- pp3c8_14310v3.1

Vesicle trafficking > multi-pathway trafficking regulation > target membrane fusion > SNARE membrane fusion complexes > non-SNARE-type phytolongin (3):
pp3c20_6780v3.1, pp3c24_6430v3.1, pp3c8_14310v3.1
